Tyrosine metabolism - Xanthomonas prunicola
KEGG pathway xpr00350
Organism: Xanthomonas prunicola (Prokaryotes > Bacteria > other Gammaproteobacteria > Xanthomonas)
Derived from the reference map by orthology, which does not show that the pathway is active here.
Class: Metabolism > Amino acid metabolism

Tyrosine degradation, tyrosine => homogentisate (module M00044, complete in this genome)
1) L-Tyrosine <=> 3-(4-Hydroxyphenyl)pyruvate. L-Tyrosine + 2-Oxoglutarate <=> 3-(4-Hydroxyphenyl)pyruvate + L-Glutamate (R00734, EC 2.6.1.57, 2.6.1.9). Catalysed by histidinol-phosphate aminotransferase: MUG10_14865, hisC (MUG10_22795), MUG10_01320; aromatic-amino-acid transaminase: MUG10_09800.
2) 3-(4-Hydroxyphenyl)pyruvate => Homogentisate. 3-(4-Hydroxyphenyl)pyruvate + Oxygen <=> Homogentisate + CO2 (R02521, EC 1.13.11.27). Catalysed by 4-hydroxyphenylpyruvate dioxygenase: hppD (MUG10_08005).
3) Homogentisate => 4-Maleylacetoacetate. Homogentisate + Oxygen <=> 4-Maleylacetoacetate (R02519, EC 1.13.11.5). Catalysed by homogentisate 1,2-dioxygenase: hmgA (MUG10_08000).
4) 4-Maleylacetoacetate <=> 4-Fumarylacetoacetate (R03181, EC 5.2.1.2). Catalysed by maleylacetoacetate isomerase: maiA (MUG10_13870).
5) 4-Fumarylacetoacetate => Acetoacetate + Fumarate. Acetoacetate + Fumarate <=> 4-Fumarylacetoacetate + H2O (R01364, EC 3.7.1.2). Catalysed by fumarylacetoacetate (FAA) hydrolase: MUG10_13865.

Further reactions
Tyramine => 4-Hydroxyphenylacetaldehyde. Tyramine + H2O + Oxygen <=> 4-Hydroxyphenylacetaldehyde + Ammonia + Hydrogen peroxide (R02382, EC 1.4.3.4). Catalysed by monoamine oxidase: MUG10_14850.
3-Fumarylpyruvate => Pyruvate + Fumarate. 3-Fumarylpyruvate + H2O <=> Fumarate + Pyruvate (R01085, EC 3.7.1.20). Catalysed by fumarylpyruvate hydrolase: MUG10_15525.
2,4-Dihydroxyhept-2-enedioate => Succinate semialdehyde. Succinate semialdehyde + Pyruvate <=> 2,4-Dihydroxyhept-2-enedioate (R01647, EC 4.1.2.52). Catalysed by 4-hydroxy-2-oxoheptanedioate aldolase: MUG10_15975.
Succinate semialdehyde => Succinate. Succinate semialdehyde + NAD+ + H2O <=> Succinate + NADH + H+ (R00713, EC 1.2.1.16). Catalysed by succinate-semialdehyde dehydrogenase / glutarate-semialdehyde dehydrogenase: MUG10_19345.
Succinate semialdehyde => Succinate. Succinate semialdehyde + NADP+ + H2O <=> Succinate + NADPH + H+ (R00714, EC 1.2.1.16, 1.2.1.79). Catalysed by succinate-semialdehyde dehydrogenase / glutarate-semialdehyde dehydrogenase: MUG10_19345.
Dopamine => 3,4-Dihydroxyphenylacetaldehyde. Dopamine + H2O + Oxygen <=> 3,4-Dihydroxyphenylacetaldehyde + Ammonia + Hydrogen peroxide (R04300, EC 1.4.3.4). Catalysed by monoamine oxidase: MUG10_14850.
3-Methoxytyramine => 3-Methoxy-4-hydroxyphenylacetaldehyde. 3-Methoxytyramine + H2O + Oxygen <=> 3-Methoxy-4-hydroxyphenylacetaldehyde + Hydrogen peroxide + Ammonia (R04890, EC 1.4.3.4). Catalysed by monoamine oxidase: MUG10_14850.
L-Noradrenaline => 3,4-Dihydroxymandelaldehyde. L-Noradrenaline + H2O + Oxygen <=> 3,4-Dihydroxymandelaldehyde + Ammonia + Hydrogen peroxide (R02532, EC 1.4.3.4). Catalysed by monoamine oxidase: MUG10_14850.
L-Normetanephrine => 3-Methoxy-4-hydroxyphenylglycolaldehyde. L-Normetanephrine + H2O + Oxygen <=> 3-Methoxy-4-hydroxyphenylglycolaldehyde + Ammonia + Hydrogen peroxide (R04893, EC 1.4.3.4). Catalysed by monoamine oxidase: MUG10_14850.
L-Adrenaline => 3,4-Dihydroxymandelaldehyde. L-Adrenaline + H2O + Oxygen <=> 3,4-Dihydroxymandelaldehyde + Methylamine + Hydrogen peroxide (R02919, EC 1.4.3.4). Catalysed by monoamine oxidase: MUG10_14850.
L-Metanephrine => 3-Methoxy-4-hydroxyphenylglycolaldehyde. L-Metanephrine + H2O + Oxygen <=> 3-Methoxy-4-hydroxyphenylglycolaldehyde + Hydrogen peroxide + Methylamine (R04894, EC 1.4.3.4). Catalysed by monoamine oxidase: MUG10_14850.
3,4-Dihydroxyphenylethyleneglycol <=> 3,4-Dihydroxymandelaldehyde. 3,4-Dihydroxyphenylethyleneglycol + NAD+ <=> 3,4-Dihydroxymandelaldehyde + NADH + H+ (R04880, EC 1.1.1.1). Catalysed by S-(hydroxymethyl)glutathione dehydrogenase / alcohol dehydrogenase: MUG10_14180, MUG10_06910.

Modules complete in this genome
Tyrosine degradation, tyrosine => homogentisate (M00044)
